# Protein modification > phosphorylation > protein dual-specifity phosphatase families > MAP-kinase phosphatase

Organism: Zoysia japonica ssp. nagirizaki
Source: MapMan bin assignment (PLAZA 5.0)

Genes assigned to this bin (6):
Zjn_sc00016.1.g05820.1.sm.mkhc Zjn_sc00035.1.g02430.1.am.mkhc Zjn_sc00067.1.g00440.1.am.mkhc Zjn_sc00115.1.g01040.1.am.mkhc Zjn_sc00170.1.g00200.1.cf.mkhc Zjn_sc00209.1.g00150.1.sm.mkhc

Identifier: 18.4.27.1
Parent bin: Protein modification > phosphorylation > protein dual-specifity phosphatase families
